MapMan bin: RNA biosynthesis > RNA polymerase II-dependent transcription > transcription co-activation > MEDIATOR complex
Species: Acer truncatum
Database: MapMan bin assignment (PLAZA 5.0)
Identifier: 15.3.4.4
Parent bin: RNA biosynthesis > RNA polymerase II-dependent transcription > transcription co-activation
Child terms with annotated genes: RNA biosynthesis > RNA polymerase II-dependent transcription > transcription co-activation > MEDIATOR complex > head module (14); RNA biosynthesis > RNA polymerase II-dependent transcription > transcription co-activation > MEDIATOR complex > middle module (8); RNA biosynthesis > RNA polymerase II-dependent transcription > transcription co-activation > MEDIATOR complex > tail module (15); RNA biosynthesis > RNA polymerase II-dependent transcription > transcription co-activation > MEDIATOR complex > regulatory kinase module (4); RNA biosynthesis > RNA polymerase II-dependent transcription > transcription co-activation > MEDIATOR complex > other components (4)

RNA biosynthesis > RNA polymerase II-dependent transcription > transcription co-activation > MEDIATOR complex > head module (14):
Atru.chr12.732, Atru.chr6.3498, Atru.chr7.1617, Atru.chr1.3597, Atru.chr10.1042, Atru.chr11.2437, Atru.chr7.1212, Atru.chr1.2482, Atru.chr1.2695, Atru.chr5.1135, Atru.chr3.2997, Atru.chr12.488, Atru.chr7.1692, Atru.chr6.1808

RNA biosynthesis > RNA polymerase II-dependent transcription > transcription co-activation > MEDIATOR complex > middle module (8):
Atru.chr1.3757, Atru.chr10.2203, Atru.chr3.1913, Atru.chr6.1973, Atru.chr6.592, Atru.chr8.1222, Atru.chr8.2543, Atru.chr9.1879

RNA biosynthesis > RNA polymerase II-dependent transcription > transcription co-activation > MEDIATOR complex > tail module (15):
- Atru.chr4.2583
- Atru.chr2.825
- Atru.chr4.1644_Atru.chr4.1657
- Atru.chr5.2947
- Atru.chr10.1936
- Atru.chr9.699
- Atru.chr8.1369
- Atru.chr11.518
- Atru.chr9.700
- Atru.chr2.824
- Atru.chr5.1358
- Atru.chr8.1229
- Atru.chr2.823
- Atru.chr8.46
- Atru.chr2.822

RNA biosynthesis > RNA polymerase II-dependent transcription > transcription co-activation > MEDIATOR complex > regulatory kinase module (4):
- Atru.chr3.2095
- Atru.chr5.497
- Atru.chr6.1442
- Atru.chr9.1943

RNA biosynthesis > RNA polymerase II-dependent transcription > transcription co-activation > MEDIATOR complex > other components (4):
Atru.chr1.1386 Atru.chr11.1335 Atru.chr11.1338 Atru.chr6.2110
